Organism: Rattus rattus
Source: Rat Genome Database Pathway Ontology annotations
Evidence codes: ISO sequence orthology

Genes annotated directly (13):
- Gart (phosphoribosylglycinamide formyltransferase, phosphoribosylglycinamide synthetase, phosphoribosylaminoimidazole synthetase): ISO PMID:12450384
- Aldh1l1 (aldehyde dehydrogenase 1 family member L1): ISO PMID:14729668
- Mtr (5-methyltetrahydrofolate-homocysteine methyltransferase): ISO PMID:15845641; ISO PMID:20814827
- Dmgdh (dimethylglycine dehydrogenase): ISO PMID:15358367
- Gnmt (glycine N-methyltransferase): ISO PMID:8278367
- Mthfd2 (methylenetetrahydrofolate dehydrogenase (NADP+ dependent) 2, methenyltetrahydrofolate cyclohydrolase): ISO PMID:9454603
- Mtrr (5-methyltetrahydrofolate-homocysteine methyltransferase reductase): ISO PMID:20814827
- Shmt2 (serine hydroxymethyltransferase 2): ISO PMID:15671219; ISO PMID:3110140
- Mthfd1 (methylenetetrahydrofolate dehydrogenase, cyclohydrolase and formyltetrahydrofolate synthetase 1): ISO PMID:22332074
- Tyms (thymidylate synthetase): ISO PMID:22332074; ISO PMID:9894005
- Mthfr (methylenetetrahydrofolate reductase): ISO PMID:11933257
- Atic (5-aminoimidazole-4-carboxamide ribonucleotide formyltransferase/IMP cyclohydrolase): ISO PMID:22332074; ISO PMID:9332377
- Dhfr (dihydrofolate reductase): ISO PMID:11502523; ISO PMID:22332074

Pathway: folate mediated one-carbon metabolic pathway
Folate mediated one-carbon metabolism represents the one-carbon transfer reactions important for de novo purine and thymidylate biosynthesis and for the remethylation of methionine in the methionine cycle and homocysteine metabolism. The methionine cycle also produces the major methyl donor for proteins, nucleic acids, lipids and other small molecules. The folate mediated one-carbon transfer and the folate cycle pathways are part of folate metabolism.
Identifier: PW:0000189
Parent terms: part of folate metabolic pathway
Child terms with annotated genes: altered folate mediated one-carbon metabolic pathway (3)
